Oxidative Phosphorylation in Marinithermus hydrothermalis DSM 14884
Subsystem of EMBL GEMs Marinithermus hydrothermalis DSM 14884, a genome-scale metabolic model of Marinithermus hydrothermalis DSM 14884. It holds 11 reactions and 19 genes.
The model file names no subsystems; reactions are grouped by the subsystem or pathway that their identifiers have in BiGG, VMH, KEGG or MetaCyc, so a group may be only a fragment of its pathway.

- Ubiquinone-8 [cytosol] + D-Glucose [periplasm] + H2O [periplasm] -> Ubiquinol-8 [cytosol] + D-Gluconate [periplasm] + H+ [periplasm]. Glucose dehydrogenase (ubiquinone-8 as acceptor) (periplasm), encoded by WP_013703305.1.
- L-Lactate + Ubiquinone-8 -> Pyruvate + Ubiquinol-8 in the cytosol. L-Lactate dehydrogenase (ubiquinone) (EC 1.1.2.3), encoded by WP_013704705.1 and WP_013704706.1 and WP_013704708.1.
- H+ + NADH + Ubiquinone-8 -> NAD+ + Ubiquinol-8 in the cytosol. NADH dehydrogenase (ubiquinone-8 ), encoded by WP_013703377.1 or WP_052297196.1.
- 2-Demethylmenaquinone 8 + H+ + NADH -> 2-Demethylmenaquinol 8 + NAD+ in the cytosol. NADH dehydrogenase (demethylmenaquinone-8 & 0 protons), encoded by WP_013703377.1.
- NAD+ + NADPH -> NADH + NADP+ in the cytosol. NAD transhydrogenase (EC 1.6.1.3), encoded by WP_013703416.1 and WP_013703417.1 and WP_013703418.1.
- H+ + NADPH + Ubiquinone -> NADP+ + Ubiquinol in the cytosol. QRr, encoded by WP_013704474.1.
- H+ + NADPH + Oxidized thioredoxin -> NADP+ + Reduced thioredoxin in the cytosol. Thioredoxin reductase (NADPH) (EC 1.8.1.9), encoded by WP_013702864.1 or WP_013704199.1 or WP_013704641.1 or WP_041658481.1.
- Ubiquinol-8 [cytosol] + Trithionate [extracellular space] -> 4 H+ [cytosol] + Ubiquinone-8 [cytosol] + Sulfite [extracellular space] + Thiosulfate [extracellular space]. Trithionate Reductase, no gene assigned.
- L-Lactate + Menaquinone 8 -> Menaquinol 8 + Pyruvate in the cytosol. L-Lactate dehydrogenase (menaquinone) (EC 1.1.2.3), encoded by WP_013704705.1 and WP_013704706.1 and WP_013704708.1.
- 2 H+ [cytosol] + Menaquinol 8 [cytosol] + Nitrate [cytosol] -> H2O [cytosol] + Menaquinone 8 [cytosol] + Nitrite [cytosol] + 2 H+ [periplasm]. Nitrate reductase (Menaquinol-8) (periplasm), encoded by WP_013704622.1 and WP_013704623.1 and WP_013704624.1 and WP_013704625.1 and WP_013704626.1.
- H+ + Menaquinone 8 + NADH -> Menaquinol 8 + NAD+ in the cytosol. NADH dehydrogenase (menaquinone-8 & 0 protons), encoded by WP_013703377.1.

Genes: WP_013703305.1, WP_013704705.1, WP_013704706.1, WP_013704708.1, WP_013703377.1, WP_052297196.1, WP_013703416.1, WP_013703417.1, WP_013703418.1, WP_013704622.1, WP_013704623.1, WP_013704624.1, WP_013704625.1, WP_013704626.1, WP_013704474.1, WP_013702864.1, WP_013704199.1, WP_013704641.1, WP_041658481.1